A KEGG organism pathway
Organism: Nitrosomonas ureae (Prokaryotes > Bacteria > Betaproteobacteria > Nitrosomonas)
Genes are placed on KEGG's reference pathway by orthology. The organism may not use every step.

Interactions and regulation (reference wiring, genes placed by orthology)
  Key: -> activation, -| inhibition, => induced expression, =| repressed expression, --- binding, -+- dissociation, ..> indirect effect, -/- lost interaction, ... state change.
  ATY38_11820 [cheA] -> ATY38_11815 [cheY]/ATY38_00435 [cheY]; ATY38_11835 [cheB]; ATY38_10500 [cheV] (phosphorylation)
  ATY38_11835 [cheB] -> ATY38_04345 [tsr]; ATY38_04775 [aer] (demethylation, inhibition)
  ATY38_04775 [aer] -> the complex of ATY38_04350 [cheW] + ATY38_11820 [cheA]
  ATY38_04345 [tsr] -> the complex of ATY38_04350 [cheW] + ATY38_11820 [cheA]
  ATY38_11815 [cheY]/ATY38_00435 [cheY] ..> the complex of ATY38_03435 [fliN] + fliM + fliG
  the complex of ATY38_03435 [fliN] + fliM + fliG ..> the complex of motC/ATY38_01495 [motA] + ATY38_01500 [motB]/ATY38_08975 [motB]
  ATY38_11830 [cheD] -> ATY38_04345 [tsr]; ATY38_04775 [aer]
  ATY38_11825 [cheR] -> ATY38_04345 [tsr]; ATY38_04775 [aer] (methylation, inhibition)
  ATY38_00440 [cheZ] -| ATY38_11815 [cheY]/ATY38_00435 [cheY] (dephosphorylation)
  ATY38_03435 [fliN] -| ATY38_11815 [cheY]/ATY38_00435 [cheY] (dephosphorylation)
  Serine -> ATY38_04345 [tsr]

Genes
  ATY38_04345: chemotaxis protein [K05874]
  ATY38_04775: chemotaxis protein [K03776]
  ATY38_11820: chemotaxis protein CheA [K03407; EC 2.7.13.3]
  ATY38_04350: chemotaxis protein CheW [K03408]
  ATY38_11815: Fis family transcriptional regulator [K03413]
  ATY38_00435: two-component system response regulator [K03413]
  ATY38_00440: protein phosphatase CheZ [K03414]
  ATY38_11835: chemotaxis response regulator protein-glutamate methylesterase [K03412; EC 3.1.1.61, 3.5.1.44]
  ATY38_10500: chemotaxis protein CheV [K03415]
  ATY38_11830: chemotaxis protein CheD [K03411; EC 3.5.1.44]
  ATY38_11825: chemotaxis protein CheR [K00575; EC 2.1.1.80]
  fliG (ATY38_03400): flagellar motor switch protein G [K02410]
  fliM (ATY38_03430): flagellar motor switch protein FliM [K02416]
  ATY38_03435: flagellar motor switch protein FliN [K02417]
  ATY38_01495: flagellar motor stator protein MotA [K02556]
  motC (ATY38_08970): flagellar motor protein [K02556]
  ATY38_01500: flagellar motor protein MotB [K02557]
  ATY38_08975: flagellar motor protein MotD [K02557]

The pathway described above: Bacterial chemotaxis - Nitrosomonas ureae
KEGG pathway nur02030
Class: Cellular Processes > Cell motility
